Pathway: Amino sugar and nucleotide sugar metabolism - Cycloclasticus sp. P1
KEGG pathway cyq00520
Organism: Cycloclasticus sp. P1 (Prokaryotes > Bacteria > other Gammaproteobacteria > Cycloclasticus)
The steps and any description are KEGG's general ones. This genome's genes are matched to them by orthology.
Class: Metabolism > Glycan biosynthesis and metabolism

UDP-MurNAc biosynthesis, Fru-6P => UDP-MurNAc (module M00995, complete in this genome):
Step 1: D-Fructose 6-phosphate => D-Glucosamine 6-phosphate. L-Glutamine + D-Fructose 6-phosphate <=> L-Glutamate + D-Glucosamine 6-phosphate (R00768, EC 2.6.1.16). Catalysed by glutamine---fructose-6-phosphate transaminase (isomerizing): glmS (Q91_2201).
Step 2: D-Glucosamine 6-phosphate <=> alpha-D-Glucosamine 1-phosphate. alpha-D-Glucosamine 1-phosphate <=> D-Glucosamine 6-phosphate (R02060, EC 5.4.2.10). Catalysed by phosphoglucosamine mutase: Q91_1448.
Step 3: alpha-D-Glucosamine 1-phosphate => N-Acetyl-alpha-D-glucosamine 1-phosphate. Acetyl-CoA + alpha-D-Glucosamine 1-phosphate <=> CoA + N-Acetyl-alpha-D-glucosamine 1-phosphate (R05332, EC 2.3.1.157). Catalysed by bifunctional UDP-N-acetylglucosamine pyrophosphorylase / glucosamine-1-phosphate N-acetyltransferase: Q91_2202.
Step 4: N-Acetyl-alpha-D-glucosamine 1-phosphate => UDP-N-acetyl-alpha-D-glucosamine. UTP + N-Acetyl-alpha-D-glucosamine 1-phosphate <=> Diphosphate + UDP-N-acetyl-alpha-D-glucosamine (R00416, EC 2.7.7.23). Catalysed by bifunctional UDP-N-acetylglucosamine pyrophosphorylase / glucosamine-1-phosphate N-acetyltransferase: Q91_2202.
Step 5: UDP-N-acetyl-alpha-D-glucosamine => UDP-N-acetyl-3-(1-carboxyvinyl)-D-glucosamine. Phosphoenolpyruvate + UDP-N-acetyl-alpha-D-glucosamine <=> UDP-N-acetyl-3-(1-carboxyvinyl)-D-glucosamine + Orthophosphate (R00660, EC 2.5.1.7). Catalysed by UDP-N-acetylglucosamine 1-carboxyvinyltransferase: murA (Q91_1635).
Step 6: UDP-N-acetyl-3-(1-carboxyvinyl)-D-glucosamine => UDP-N-acetylmuramate. UDP-N-acetylmuramate + NAD+ <=> UDP-N-acetyl-3-(1-carboxyvinyl)-D-glucosamine + NADH + H+ (R03191, EC 1.3.1.98). Catalysed by UDP-N-acetylmuramate dehydrogenase: murB (Q91_0367). Alternatively: UDP-N-acetylmuramate + NADP+ <=> UDP-N-acetyl-3-(1-carboxyvinyl)-D-glucosamine + NADPH + H+ (R03192, EC 1.3.1.98). Catalysed by UDP-N-acetylmuramate dehydrogenase: murB.

UDP-MurNAc biosynthesis, anhMurNAc => UDP-MurNAc (module M00996, complete in this genome):
Step 1: 1,6-Anhydro-N-acetyl-beta-muramate => N-Acetylmuramic acid 6-phosphate. ATP + 1,6-Anhydro-N-acetyl-beta-muramate + H2O <=> ADP + N-Acetylmuramic acid 6-phosphate (R12755, EC 2.7.1.170). Catalysed by anhydro-N-acetylmuramic acid kinase: anmK (Q91_0257).
Step 2: N-Acetylmuramic acid 6-phosphate => N-Acetylmuramate. N-Acetylmuramic acid 6-phosphate + H2O <=> N-Acetylmuramate + Orthophosphate (R11785, EC 3.1.3.105). Catalysed by N-acetyl-D-muramate 6-phosphate phosphatase: Q91_1257.
Step 3: N-Acetylmuramate => N-Acetylmuramic acid alpha-1-phosphate. N-Acetylmuramate + ATP <=> N-Acetylmuramic acid alpha-1-phosphate + ADP (R11024, EC 2.7.1.221). Catalysed by N-acetylmuramate 1-kinase: Q91_1757.
Step 4: N-Acetylmuramic acid alpha-1-phosphate => UDP-N-acetylmuramate. N-Acetylmuramic acid alpha-1-phosphate + UTP <=> UDP-N-acetylmuramate + Diphosphate (R11025, EC 2.7.7.99). Catalysed by N-acetyl-alpha-D-muramate 1-phosphate uridylyltransferase: Q91_1756.

UDP-Glc biosynthesis, Glc => UDP-Glc (module M00549, partly present):
Step 1: alpha-D-Glucose => alpha-D-Glucose 6-phosphate. Reaction R01786 or R02189. No gene is listed for this step.
Step 2: alpha-D-Glucose 6-phosphate <=> D-Glucose 1-phosphate. D-Glucose 1-phosphate <=> alpha-D-Glucose 6-phosphate (R00959, EC 5.4.2.2). Catalysed by phosphomannomutase / phosphoglucomutase: Q91_1911.
Step 3: D-Glucose 1-phosphate <=> UDP-glucose. UTP + D-Glucose 1-phosphate <=> Diphosphate + UDP-glucose (R00289, EC 2.7.7.9). Catalysed by UTP--glucose-1-phosphate uridylyltransferase: galU (Q91_1973).

GDP-Man biosynthesis, Man => GDP-Man (module M01015, partly present):
Step 1: D-Mannose => D-Mannose 6-phosphate. Reaction R01326. No gene is listed for this step.
Step 2: D-Mannose 6-phosphate <=> D-Mannose 1-phosphate (R01818, EC 5.4.2.8). Catalysed by phosphomannomutase / phosphoglucomutase: Q91_1911.
Step 3: D-Mannose 1-phosphate <=> GDP-mannose. GTP + D-Mannose 1-phosphate <=> Diphosphate + GDP-mannose (R00885, EC 2.7.7.13). Catalysed by mannose-1-phosphate guanylyltransferase: Q91_1113.

Further reactions:
- UDP-glucose => UDP-glucuronate. UDP-glucose + H2O + 2 NAD+ <=> UDP-glucuronate + 2 NADH + 2 H+ (R00286, EC 1.1.1.22). Catalysed by UDPglucose 6-dehydrogenase: Q91_2184.
- UDP-glucose <=> UDP-alpha-D-galactose (R00291, EC 5.1.3.2). Catalysed by UDP-glucose 4-epimerase: Q91_1499.
- N-Acetyl-D-glucosamine => N-Acetyl-alpha-D-glucosamine 1-phosphate. N-Acetyl-D-glucosamine + ATP <=> N-Acetyl-alpha-D-glucosamine 1-phosphate + ADP (R08968, EC 2.7.1.162, 2.7.1.-). Catalysed by N-acetylmuramate 1-kinase: Q91_1757.
- Chitobiose => N-Acetyl-D-glucosamine. Chitobiose + H2O <=> 2 N-Acetyl-D-glucosamine (R00022, EC 3.2.1.52). Catalysed by beta-N-acetylhexosaminidase: Q91_0832.
- alpha-D-Glucose 6-phosphate <=> beta-D-Fructose 6-phosphate (R02740, EC 5.3.1.9). Catalysed by glucose-6-phosphate isomerase: pgi (Q91_1972).
- alpha-D-Glucose 6-phosphate <=> D-Fructose 6-phosphate (R13199, EC 5.3.1.9). Catalysed by glucose-6-phosphate isomerase: pgi.
- GDP-L-fucose <=> GDP-4-dehydro-6-deoxy-D-mannose. GDP-L-fucose + NADP+ <=> GDP-4-dehydro-6-deoxy-D-mannose + NADPH + H+ (R05692, EC 1.1.1.271). Catalysed by GDP-L-fucose synthase: Q91_0390.

Other genes on the map:
- capL (Q91_0701): Nucleotide sugar dehydrogenase subfamily [K02474; EC 1.1.1.136, 1.1.1.-]
- Q91_0389: GDP-D-mannose 4,6-dehydratase [K01711; EC 4.2.1.47]

Modules complete in this genome:
- UDP-GlcNAc biosynthesis, prokaryotes, Fru-6P => UDP-GlcNAc (M00909)
- UDP-MurNAc biosynthesis, Fru-6P => UDP-MurNAc (M00995)
- UDP-MurNAc biosynthesis, anhMurNAc => UDP-MurNAc (M00996)
